Organism: Digitaria exilis
Source: MapMan bin assignment (PLAZA 5.0)

Genes assigned to this bin (34):
Dexi1A01G0022940 Dexi2A01G0015110 Dexi2A01G0015120 Dexi2A01G0015130 Dexi2A01G0016930 Dexi2B01G0014120 Dexi2B01G0014130 Dexi2B01G0015910 Dexi3A01G0026900 Dexi3B01G0027670 Dexi3B01G0027680 Dexi4A01G0002460 Dexi4B01G0002790 Dexi5A01G0028020 Dexi5A01G0028030 Dexi5B01G0028220 Dexi5B01G0028240 Dexi7A01G0013760 Dexi7B01G0014570 Dexi7B01G0014580 Dexi8A01G0008120 Dexi8A01G0008350 Dexi8B01G0007030 Dexi8B01G0007300 Dexi8B01G0007410
Dexi9A01G0016290 Dexi9A01G0016300 Dexi9A01G0016370 Dexi9A01G0016380 Dexi9B01G0012030 Dexi9B01G0012040 DexiUA01G0002900 DexiUA01G0016410 DexiUA01G0016750

MapMan bin: Protein homeostasis > proteolysis > protease inhibitor activities > Serpin protease inhibitor
Identifier: 19.4.6.1
Parent bin: Protein homeostasis > proteolysis > protease inhibitor activities
